Lipoprotein biosynthesis (diacylglyceryl transfer) in Chryseobacterium arachidis

Class: Protein modification. Proteins placed by automatic annotation (unreviewed entries).

Member: phosphatidylglycerol--prolipoprotein diacylglyceryl transferase (EC 2.5.1.145). Genes: lgt (SAMN05443633_101550, A0A1M4UME9)
  L-cysteinyl-[prolipoprotein] + a 1,2-diacyl-sn-glycero-3-phospho-(1'-sn-glycerol) = an S-1,2-diacyl-sn-glyceryl-L-cysteinyl-[prolipoprotein] + sn-glycerol 1-phosphate + H(+) [RHEA:56712]
